AMP biosynthesis via de novo pathway in Pluvianellus socialis

Class: Purine metabolism. Proteins placed by automatic annotation (unreviewed entries).

Sub-pathway: AMP from IMP
Step 2 of 2: adenylosuccinate lyase (EC 4.3.2.2). Genes: Adsl (PLUSOC_R00390, A0A7L3DEZ4)
  (2S)-2-[5-amino-1-(5-phospho-beta-D-ribosyl)imidazole-4-carboxamido]succinate = 5-amino-1-(5-phospho-beta-D-ribosyl)imidazole-4-carboxamide + fumarate [RHEA:23920]
  N(6)-(1,2-dicarboxyethyl)-AMP = fumarate + AMP [RHEA:16853]
